Organism: Sorghum bicolor
Source: MapMan bin assignment (PLAZA 5.0)

Genes assigned to this bin (5):
LOC8083952, LOC8059974, LOC110432254, LOC8056877, LOC110437353

MapMan bin: Cytoskeleton organisation > microtubular network > alpha-beta-Tubulin heterodimer > component alpha-Tubulin
Identifier: 20.1.1.1
Parent bin: Cytoskeleton organisation > microtubular network > alpha-beta-Tubulin heterodimer
